Organism: Erwinia psidii. Proteins placed by automatic annotation (unreviewed entries).

Sub-pathway: heme O from protoheme
Step 1 of 1: heme o synthase (EC 2.5.1.141). Genes: cyoE (EB241_02995, A0A3N6S3I4)
  heme b + (2E,6E)-farnesyl diphosphate + H2O = Fe(II)-heme o + diphosphate [RHEA:28070]

Pathway: heme O biosynthesis (porphyrin-containing compound metabolism) in Erwinia psidii.
